Protein lipoylation via endogenous pathway in Lysobacter spongiicola DSM 21749

Class: Protein modification. Proteins placed by automatic annotation (unreviewed entries).

Sub-pathway: protein N(6)-(lipoyl)lysine from octanoyl-[acyl-carrier-protein]
Step 1 of 2: lipoyl(octanoyl) transferase (EC 2.3.1.181). Genes: lipB (SAMN02745674_01269, A0A1T4PNW8)
  octanoyl-[ACP] + L-lysyl-[protein] = N(6)-octanoyl-L-lysyl-[protein] + holo-[ACP] + H(+) [RHEA:17665]
Step 2 of 2: lipoyl synthase (EC 2.8.1.8). Genes: lipA (SAMN02745674_01268, A0A1T4PLY4)
  [[Fe-S] cluster scaffold protein carrying a second [4Fe-4S](2+) cluster] + N(6)-octanoyl-L-lysyl-[protein] + 2 oxidized [2Fe-2S]-[ferredoxin] + 2 S-adenosyl-L-methionine + 4 H(+) = [[Fe-S] cluster scaffold protein] + N(6)-[(R)-dihydrolipoyl]-L-lysyl-[protein] + 4 Fe(3+) + 2 hydrogen sulfide + 2 5'-deoxyadenosine + 2 L-methionine + 2 reduced [2Fe-2S]-[ferredoxin] [RHEA:16585]
